L-leucine biosynthesis in Gilliamella intestini

Class: Amino-acid biosynthesis. Proteins placed by automatic annotation (unreviewed entries).

Sub-pathway: L-leucine from 3-methyl-2-oxobutanoate
Step 1 of 4: 2-isopropylmalate synthase (EC 2.3.3.13). Genes: leuA (GA0061080_10192, A0A1C4BBR5)
  3-methyl-2-oxobutanoate + acetyl-CoA + H2O = (2S)-2-isopropylmalate + CoA + H(+) [RHEA:21524]
Step 2 of 4: 3-isopropylmalate dehydratase (EC 4.2.1.33). Genes: leuD (GA0061080_10195, A0A1C4BBN6), leuC (GA0061080_10194, A0A1C4BBW7)
  (2R,3S)-3-isopropylmalate = (2S)-2-isopropylmalate [RHEA:32287]
Step 3 of 4: 3-isopropylmalate dehydrogenase (EC 1.1.1.85). Genes: leuB (GA0061080_10193, A0A1C4BC51)
  (2R,3S)-3-isopropylmalate + NAD(+) = 4-methyl-2-oxopentanoate + CO2 + NADH [RHEA:32271]
Step 4 of 4: branched-chain-amino-acid transaminase (EC 2.6.1.42). Genes: ilvE (GA0061080_100262, A0A1C3Z064)
  L-isoleucine + 2-oxoglutarate = (S)-3-methyl-2-oxopentanoate + L-glutamate [RHEA:24801]
  L-leucine + 2-oxoglutarate = 4-methyl-2-oxopentanoate + L-glutamate [RHEA:18321]
  L-valine + 2-oxoglutarate = 3-methyl-2-oxobutanoate + L-glutamate [RHEA:24813]
